Gonadotropin-releasing hormone receptor (GNRHR, UniProt P32236)

Organism: Bos taurus

Function:
Receptor for gonadotropin releasing hormone (GnRH) that mediates the action of GnRH to stimulate the secretion of the gonadotropic hormones luteinizing hormone (LH) and follicle-stimulating hormone (FSH). This receptor mediates its action by association with G-proteins that activate a phosphatidylinositol-calcium second messenger system.

Regulation:
Progonadoliberin-1 activates (+) Gonadotropin-releasing hormone receptor
Gonadotropin-releasing hormone receptor activates (+) Guanine nucleotide-binding protein subunit alpha-11
Gonadotropin-releasing hormone receptor activates (+) Guanine nucleotide-binding protein alpha